Pathway: Styrene degradation - Pseudomonas marincola
KEGG pathway pmao00643
Organism: Pseudomonas marincola (Prokaryotes > Bacteria > other Gammaproteobacteria > Pseudomonas)
The steps and any description are KEGG's general ones. This genome's genes are matched to them by orthology.
Only part of this genome's gene assignments is listed here.
Class: Metabolism > Xenobiotics biodegradation and metabolism

## Reactions
* Homogentisate => 4-Maleylacetoacetate. Homogentisate + Oxygen <=> 4-Maleylacetoacetate (R02519, EC 1.13.11.5). Catalysed by homogentisate 1,2-dioxygenase: hmgA (PMYSY11_3425).
* 4-Maleylacetoacetate <=> 4-Fumarylacetoacetate (R03181, EC 5.2.1.2). Catalysed by maleylacetoacetate isomerase: maiA (PMYSY11_1906).
* 4-Fumarylacetoacetate => Fumarate + Acetoacetate. Acetoacetate + Fumarate <=> 4-Fumarylacetoacetate + H2O (R01364, EC 3.7.1.2). Catalysed by fumarylacetoacetate (FAA) hydrolase: PMYSY11_1905.
* Acrylic acid => Propenoyl-CoA. Acetyl-CoA + Acrylic acid <=> Acetate + Propenoyl-CoA (R05509, EC 2.8.3.12). Catalysed by glutaconate CoA-transferase, subunit A: catI (PMYSY11_2186); glutaconate CoA-transferase, subunit B: catJ (PMYSY11_2187).
* Lactoyl-CoA => (S)-Lactate. Lactoyl-CoA + Acetate <=> (S)-Lactate + Acetyl-CoA (R05508, EC 2.8.3.1). Catalysed by propionate CoA-transferase: carA (PMYSY11_0614).
* Acrylamide => Acrylic acid. Acrylic acid + Ammonia <=> Acrylamide + H2O (R05551, EC 3.5.1.4). Catalysed by amidase: PMYSY11_2425.
* Phenylacetaldehyde => Phenylacetic acid. Phenylacetaldehyde + NAD+ + H2O <=> Phenylacetic acid + NADH + H+ (R02536, EC 1.2.1.39). Catalysed by phenylacetaldehyde dehydrogenase: dhaS (PMYSY11_1621).
* 2-Phenylacetamide => Phenylacetic acid. 2-Phenylacetamide + H2O <=> Phenylacetic acid + Ammonia (R02540, EC 3.5.1.4). Catalysed by amidase: PMYSY11_2425.
